EMBL GEMs Spiroplasma mirum ATCC 29335 SMCA: Glycolysis / Gluconeogenesis
Organism: Spiroplasma mirum ATCC 29335 SMCA
16 reactions and 15 genes.
The model file names no subsystems; reactions are grouped by the subsystem or pathway that their identifiers have in BiGG, VMH, KEGG or MetaCyc, so a group may be only a fragment of its pathway.

1. Alcohol dehydrogenase (ethanol, NADP), EC 1.1.1.1, 1.1.1.184, 1.1.1.2
   Ethanol + NADP+ ⇌ Acetaldehyde + H+ + NADPH  (cytosol)
   Genes: WP_025316944.1

2. Enolase, EC 4.2.1.11
   D-Glycerate 2-phosphate ⇌ H2O + Phosphoenolpyruvate  (cytosol)
   Genes: WP_025317667.1

3. Glucose-1-phosphatase, EC 3.1.3.10
   D-Glucose 1-phosphate + H2O → D-Glucose + Phosphate  (cytosol)

4. Glucose 6 phosphate isomerase, EC 5.3.1.9
   Beta D glucose 6 phosphate ⇌ D-Fructose 6-phosphate  (cytosol)

5. Fructose 6-phosphate aldolase, EC 4.1.2
   D-Fructose 6-phosphate ⇌ Dihydroxyacetone + Glyceraldehyde 3-phosphate  (cytosol)

6. Fructose-bisphosphate aldolase, EC 4.1.2.13
   D-Fructose 1,6-bisphosphate ⇌ Dihydroxyacetone phosphate + Glyceraldehyde 3-phosphate  (cytosol)
   Genes: WP_025317899.1

7. Triose-phosphate isomerase, EC 5.3.1.1
   Dihydroxyacetone phosphate ⇌ Glyceraldehyde 3-phosphate  (cytosol)
   Genes: WP_025317747.1 or WP_025317753.1

8. Glyceraldehyde-3-phosphate dehydrogenase, EC 1.2.1.59
   Glyceraldehyde 3-phosphate + NAD+ + Phosphate ⇌ 3-Phospho-D-glyceroyl phosphate + H+ + NADH  (cytosol)
   Genes: WP_038677626.1

9. Phosphoglycerate kinase, EC 2.7.2.3
   3-Phospho-D-glycerate + ATP ⇌ 3-Phospho-D-glyceroyl phosphate + ADP  (cytosol)
   Genes: WP_025317753.1

10. Phosphofructokinase, EC 2.7.1.11
   ATP + D-Fructose 6-phosphate → ADP + D-Fructose 1,6-bisphosphate + H+  (cytosol)
   Genes: WP_025317472.1

11. Fructose-bisphosphatase, EC 3.1.3.11
   D-Fructose 1,6-bisphosphate + H2O → D-Fructose 6-phosphate + Phosphate  (cytosol)
   Genes: WP_025316977.1

12. Glucose-6-phosphate isomerase, EC 5.3.1.9
   D-Glucose 6-phosphate ⇌ D-Fructose 6-phosphate  (cytosol)
   Genes: WP_025317068.1

13. Glucose-6-phosphate phosphatase, EC 3.1.3.9
   D-Glucose 6-phosphate + H2O → D-Glucose + Phosphate  (cytosol)
   Genes: WP_025316934.1

14. Glycine-cleavage complex, EC 1.8.1.4
   NAD+ + Dihydrolipolprotein → H+ + NADH + Lipoylprotein  (cytosol)
   Genes: WP_025317143.1

15. Pyruvate dehydrogenase, EC 2.3.1.12
   CoA + NAD+ + Pyruvate → Acetyl-CoA + CO2 + NADH  (cytosol)
   Genes: (WP_025317141.1 and WP_025317142.1 and WP_025317143.1) or (WP_025317140.1 and WP_025317141.1 and WP_025317142.1 and WP_025317143.1)

16. Phosphoglycerate mutase, EC 5.4.2.12
   D-Glycerate 2-phosphate ⇌ 3-Phospho-D-glycerate  (cytosol)
   Genes: WP_025317635.1